Cholesterol metabolism in Collinsella aerofaciens ERR2221153
Subsystem of AGORA2 Collinsella aerofaciens ERR2221153, a genome-scale metabolic model of Collinsella aerofaciens ERR2221153, version 2.01. It holds 3 reactions and 1 gene.

reaction | equation | compartment | EC | gene rule | PMID
DMATT: Dimethylallyltranstransferase | Dimethylallyl diphosphate + Isopentenyl diphosphate -> Geranyl diphosphate + Diphosphate | cytosol | 2.5.1.1 | - | -
GRTT: Geranyltranstransferase | Geranyl diphosphate + Isopentenyl diphosphate -> Farnesyl diphosphate + Diphosphate | cytosol | 2.5.1.10 | - | -
FT: Farnesyltranstransferase (Trans, Trans, Cis-Geranylgeranyl Diphosphate-Generating) | Farnesyl diphosphate + Isopentenyl diphosphate -> Diphosphate + trans,trans,cis-Geranylgeranyl diphosphate | cytosol | 2.5.1.- | ERR2221153.contigs.RAST.CDS.768 | -